S-adenosylmethioninamine biosynthesis in Gadus morhua

Class: Amine and polyamine biosynthesis. Proteins placed by automatic annotation (unreviewed entries).

Sub-pathway: S-adenosylmethioninamine from S-adenosyl-L-methionine
Step 1 of 1: adenosylmethionine decarboxylase (EC 4.1.1.50). Genes: AMD1 (A0A8C4YXA7)
  S-adenosyl-L-methionine + H(+) = S-adenosyl 3-(methylsulfanyl)propylamine + CO2 [RHEA:15981]
